N(7)-methylguanine-tRNA biosynthesis in Sphingomonas endophytica

Class: tRNA modification. Proteins placed by automatic annotation (unreviewed entries).

Member: tRNA (guanine(46)-N(7))-methyltransferase (EC 2.1.1.33). Genes: trmB (NS334_08920, A0A147I3C6)
  guanosine(46) in tRNA + S-adenosyl-L-methionine = N(7)-methylguanosine(46) in tRNA + S-adenosyl-L-homocysteine [RHEA:42708]
